GDP-alpha-D-mannose biosynthesis in Pseudomonas cavernae

Class: Nucleotide-sugar biosynthesis. Proteins placed by automatic annotation (unreviewed entries).

Sub-pathway: GDP-alpha-D-mannose from alpha-D-mannose 1-phosphate (GTP route)
Step 1 of 1: mannose-1-phosphate guanylyltransferase (EC 2.7.7.13); mannose-6-phosphate isomerase (EC 5.3.1.8). Genes: D3880_05555 (A0A385YYA3), D3880_05490 (A0A385Z0X0)
  alpha-D-mannose 1-phosphate + GTP + H(+) = GDP-alpha-D-mannose + diphosphate [RHEA:15229]
  D-mannose 6-phosphate = D-fructose 6-phosphate [RHEA:12356]
